Organism: Legionella tucsonensis. Proteins placed by automatic annotation (unreviewed entries).

Sub-pathway: L-seryl-tRNA(Sec) from L-serine and tRNA(Sec)
Step 1 of 1: serine--tRNA ligase (EC 6.1.1.11). Genes: serS (Ltuc_2231, A0A0W0ZZU2)
  tRNA(Sec) + L-serine + ATP = L-seryl-tRNA(Sec) + AMP + diphosphate + H(+) [RHEA:42580]
  tRNA(Ser) + L-serine + ATP = L-seryl-tRNA(Ser) + AMP + diphosphate + H(+) [RHEA:12292]

Pathway: selenocysteinyl-tRNA(Sec) biosynthesis (aminoacyl-trna biosynthesis) in Legionella tucsonensis.
